Retinol metabolism in Sousa chinensis

Class: Cofactor metabolism. Proteins placed by automatic annotation (unreviewed entries).

Member: hydroperoxy icosatetraenoate dehydratase (EC 4.2.1.152). Genes: DBR06_SOUSAS9710070 (A0A484GHX6)
  all-trans-retinol + reduced [NADPH--hemoprotein reductase] + O2 = all-trans-retinal + oxidized [NADPH--hemoprotein reductase] + 2 H2O + H(+) [RHEA:42092]
  17beta-estradiol + reduced [NADPH--hemoprotein reductase] + O2 = 2-hydroxy-17beta-estradiol + oxidized [NADPH--hemoprotein reductase] + H2O + H(+) [RHEA:47212]
  estrone + reduced [NADPH--hemoprotein reductase] + O2 = 2-hydroxyestrone + oxidized [NADPH--hemoprotein reductase] + H2O + H(+) [RHEA:47208]
  estrone + reduced [NADPH--hemoprotein reductase] + O2 = 4-hydroxyestrone + oxidized [NADPH--hemoprotein reductase] + H2O + H(+) [RHEA:47292]
  (5Z,8Z,11Z,14Z)-eicosatetraenoate + reduced [NADPH--hemoprotein reductase] + O2 = (14R,15S)-epoxy-(5Z,8Z,11Z)-eicosatrienoate + oxidized [NADPH--hemoprotein reductase] + H2O + H(+) [RHEA:49860]
  17beta-estradiol + reduced [NADPH--hemoprotein reductase] + O2 = 4-hydroxy-17beta-estradiol + oxidized [NADPH--hemoprotein reductase] + H2O + H(+) [RHEA:47280]
  (4Z,7Z,10Z,13Z,16Z,19Z)-docosahexaenoate + reduced [NADPH--hemoprotein reductase] + O2 = (19R,20S)-epoxy-(4Z,7Z,10Z,13Z,16Z)-docosapentaenoate + oxidized [NADPH--hemoprotein reductase] + H2O + H(+) [RHEA:52120]
  all-trans-retinal + reduced [NADPH--hemoprotein reductase] + O2 = all-trans-retinoate + oxidized [NADPH--hemoprotein reductase] + H2O + 2 H(+) [RHEA:42088]
  (15S)-hydroperoxy-(5Z,8Z,11Z,13E)-eicosatetraenoate = 15-oxo-(5Z,8Z,11Z,13E)-eicosatetraenoate + H2O [RHEA:48636]
  (12S)-hydroperoxy-(5Z,8Z,10E,14Z)-eicosatetraenoate = 12-oxo-(5Z,8Z,10E,14Z)-eicosatetraenoate + H2O [RHEA:37947]
  (5S)-hydroperoxy-(6E,8Z,11Z,14Z)-eicosatetraenoate = 5-oxo-(6E,8Z,11Z,14Z)-eicosatetraenoate + H2O [RHEA:48632]
  (13S)-hydroperoxy-(9Z,11E)-octadecadienoate = 13-oxo-(9Z,11E)-octadecadienoate + H2O [RHEA:48716]
  (5Z,8Z,11Z,14Z,17Z)-eicosapentaenoate + reduced [NADPH--hemoprotein reductase] + O2 = (17R,18S)-epoxy-(5Z,8Z,11Z,14Z)-eicosatetraenoate + oxidized [NADPH--hemoprotein reductase] + H2O + H(+) [RHEA:39779]
  (5Z,8Z,11Z,14Z)-eicosatetraenoate + reduced [NADPH--hemoprotein reductase] + O2 = 19-hydroxy-(5Z,8Z,11Z,14Z)-eicosatetraenoate + oxidized [NADPH--hemoprotein reductase] + H2O + H(+) [RHEA:39759]
Member: hydroperoxy icosatetraenoate dehydratase (EC 4.2.1.152). Genes: DBR06_SOUSAS9710071 (A0A484GGT7)
  all-trans-retinol + reduced [NADPH--hemoprotein reductase] + O2 = all-trans-retinal + oxidized [NADPH--hemoprotein reductase] + 2 H2O + H(+) [RHEA:42092]
  17beta-estradiol + reduced [NADPH--hemoprotein reductase] + O2 = 2-hydroxy-17beta-estradiol + oxidized [NADPH--hemoprotein reductase] + H2O + H(+) [RHEA:47212]
  estrone + reduced [NADPH--hemoprotein reductase] + O2 = 2-hydroxyestrone + oxidized [NADPH--hemoprotein reductase] + H2O + H(+) [RHEA:47208]
  estrone + reduced [NADPH--hemoprotein reductase] + O2 = 4-hydroxyestrone + oxidized [NADPH--hemoprotein reductase] + H2O + H(+) [RHEA:47292]
  (4Z,7Z,10Z,13Z,16Z,19Z)-docosahexaenoate + reduced [NADPH--hemoprotein reductase] + O2 = (19R,20S)-epoxy-(4Z,7Z,10Z,13Z,16Z)-docosapentaenoate + oxidized [NADPH--hemoprotein reductase] + H2O + H(+) [RHEA:52120]
  (5Z,8Z,11Z,14Z)-eicosatetraenoate + reduced [NADPH--hemoprotein reductase] + O2 = (14R,15S)-epoxy-(5Z,8Z,11Z)-eicosatrienoate + oxidized [NADPH--hemoprotein reductase] + H2O + H(+) [RHEA:49860]
  17beta-estradiol + reduced [NADPH--hemoprotein reductase] + O2 = 4-hydroxy-17beta-estradiol + oxidized [NADPH--hemoprotein reductase] + H2O + H(+) [RHEA:47280]
  all-trans-retinal + reduced [NADPH--hemoprotein reductase] + O2 = all-trans-retinoate + oxidized [NADPH--hemoprotein reductase] + H2O + 2 H(+) [RHEA:42088]
  (5S)-hydroperoxy-(6E,8Z,11Z,14Z)-eicosatetraenoate = 5-oxo-(6E,8Z,11Z,14Z)-eicosatetraenoate + H2O [RHEA:48632]
  (12S)-hydroperoxy-(5Z,8Z,10E,14Z)-eicosatetraenoate = 12-oxo-(5Z,8Z,10E,14Z)-eicosatetraenoate + H2O [RHEA:37947]
  (15S)-hydroperoxy-(5Z,8Z,11Z,13E)-eicosatetraenoate = 15-oxo-(5Z,8Z,11Z,13E)-eicosatetraenoate + H2O [RHEA:48636]
  (13S)-hydroperoxy-(9Z,11E)-octadecadienoate = 13-oxo-(9Z,11E)-octadecadienoate + H2O [RHEA:48716]
  (5Z,8Z,11Z,14Z,17Z)-eicosapentaenoate + reduced [NADPH--hemoprotein reductase] + O2 = (17R,18S)-epoxy-(5Z,8Z,11Z,14Z)-eicosatetraenoate + oxidized [NADPH--hemoprotein reductase] + H2O + H(+) [RHEA:39779]
  (5Z,8Z,11Z,14Z)-eicosatetraenoate + reduced [NADPH--hemoprotein reductase] + O2 = 19-hydroxy-(5Z,8Z,11Z,14Z)-eicosatetraenoate + oxidized [NADPH--hemoprotein reductase] + H2O + H(+) [RHEA:39759]
Member: hydroperoxy icosatetraenoate dehydratase (EC 4.2.1.152). Genes: A0A0A7DN09
  all-trans-retinol + reduced [NADPH--hemoprotein reductase] + O2 = all-trans-retinal + oxidized [NADPH--hemoprotein reductase] + 2 H2O + H(+) [RHEA:42092]
  estrone + reduced [NADPH--hemoprotein reductase] + O2 = 4-hydroxyestrone + oxidized [NADPH--hemoprotein reductase] + H2O + H(+) [RHEA:47292]
  estrone + reduced [NADPH--hemoprotein reductase] + O2 = 2-hydroxyestrone + oxidized [NADPH--hemoprotein reductase] + H2O + H(+) [RHEA:47208]
  17beta-estradiol + reduced [NADPH--hemoprotein reductase] + O2 = 2-hydroxy-17beta-estradiol + oxidized [NADPH--hemoprotein reductase] + H2O + H(+) [RHEA:47212]
  17beta-estradiol + reduced [NADPH--hemoprotein reductase] + O2 = 4-hydroxy-17beta-estradiol + oxidized [NADPH--hemoprotein reductase] + H2O + H(+) [RHEA:47280]
  (4Z,7Z,10Z,13Z,16Z,19Z)-docosahexaenoate + reduced [NADPH--hemoprotein reductase] + O2 = (19R,20S)-epoxy-(4Z,7Z,10Z,13Z,16Z)-docosapentaenoate + oxidized [NADPH--hemoprotein reductase] + H2O + H(+) [RHEA:52120]
  (5Z,8Z,11Z,14Z)-eicosatetraenoate + reduced [NADPH--hemoprotein reductase] + O2 = (14R,15S)-epoxy-(5Z,8Z,11Z)-eicosatrienoate + oxidized [NADPH--hemoprotein reductase] + H2O + H(+) [RHEA:49860]
  all-trans-retinal + reduced [NADPH--hemoprotein reductase] + O2 = all-trans-retinoate + oxidized [NADPH--hemoprotein reductase] + H2O + 2 H(+) [RHEA:42088]
  (15S)-hydroperoxy-(5Z,8Z,11Z,13E)-eicosatetraenoate = 15-oxo-(5Z,8Z,11Z,13E)-eicosatetraenoate + H2O [RHEA:48636]
  (13S)-hydroperoxy-(9Z,11E)-octadecadienoate = 13-oxo-(9Z,11E)-octadecadienoate + H2O [RHEA:48716]
  (5S)-hydroperoxy-(6E,8Z,11Z,14Z)-eicosatetraenoate = 5-oxo-(6E,8Z,11Z,14Z)-eicosatetraenoate + H2O [RHEA:48632]
  (12S)-hydroperoxy-(5Z,8Z,10E,14Z)-eicosatetraenoate = 12-oxo-(5Z,8Z,10E,14Z)-eicosatetraenoate + H2O [RHEA:37947]
  (5Z,8Z,11Z,14Z,17Z)-eicosapentaenoate + reduced [NADPH--hemoprotein reductase] + O2 = (17R,18S)-epoxy-(5Z,8Z,11Z,14Z)-eicosatetraenoate + oxidized [NADPH--hemoprotein reductase] + H2O + H(+) [RHEA:39779]
  (5Z,8Z,11Z,14Z)-eicosatetraenoate + reduced [NADPH--hemoprotein reductase] + O2 = 19-hydroxy-(5Z,8Z,11Z,14Z)-eicosatetraenoate + oxidized [NADPH--hemoprotein reductase] + H2O + H(+) [RHEA:39759]
